EMBL GEMs Flexithrix dorotheae DSM 6795: Transport, Inner Membrane
Organism: Flexithrix dorotheae DSM 6795
110 reactions and 45 genes.
The model file names no subsystems; reactions are grouped by the subsystem or pathway that their identifiers have in BiGG, VMH, KEGG or MetaCyc, so a group may be only a fragment of its pathway.

- 2-Acyl-sn-glycero-3-phosphoethanolamine (n-C18:0) [periplasm] => 2-Acyl-sn-glycero-3-phosphoethanolamine (n-C18:0) [cytosol]. 2-Acyl-sn-glycero-3-phosphoethanolamine (n-C18:0) transporter via facilitated diffusion (periplasm), no gene assigned.
- 2-Acyl-sn-glycero-3-phosphoglycerol (n-C14:1) [periplasm] => 2-Acyl-sn-glycero-3-phosphoglycerol (n-C14:1) [cytosol]. 2-Acyl-sn-glycero-3-phosphoglycerol (n-C14:1) transporter via facilitated diffusion (periplasm), no gene assigned.
- Phosphate [cytosol] + D-Glycerate 2-phosphate [periplasm] => D-Glycerate 2-phosphate [cytosol] + Phosphate [periplasm]. D Glycerate 2 phosphate phosphate antiporter periplasm, no gene assigned.
- H+ [periplasm] + 3-Methylbutanoic acid [periplasm] => H+ [cytosol] + 3-Methylbutanoic acid [cytosol]. H+/Isovalerate symport (periplasm), encoded by WP_020533550.1.
- Sodium [periplasm] + 3-Methylbutanoic acid [periplasm] => Sodium [cytosol] + 3-Methylbutanoic acid [cytosol]. Na+/Isovalerate symport (periplasm), encoded by WP_020533550.1.
- H+ [periplasm] + 3-Oxoadipate [periplasm] <=> H+ [cytosol] + 3-Oxoadipate [cytosol]. 3OXOADPt LPAREN pp RPAREN, no gene assigned.
- Phosphate [cytosol] + 3-Phospho-D-glycerate [periplasm] => 3-Phospho-D-glycerate [cytosol] + Phosphate [periplasm]. 3 Phospho D glycerate phosphate antiporter periplasm, no gene assigned.
- H+ [periplasm] + 4-Hydroxyphenylacetate [periplasm] => H+ [cytosol] + 4-Hydroxyphenylacetate [cytosol]. 4 hydroxyphenylacetate transport in via proton symport periplasm, encoded by WP_020531471.1.
- H+ [periplasm] + 4-Hydroxy-L-threonine [periplasm] <=> 4-Hydroxy-L-threonine [cytosol] + H+ [cytosol]. 4-hydroxy-L-threonine transport, no gene assigned.
- 5-Dehydro-D-gluconate [periplasm] + H+ [periplasm] <=> 5-Dehydro-D-gluconate [cytosol] + H+ [cytosol]. 5-Dehydro-D-gluconate transport via proton symport, reversible (periplasm), encoded by WP_026210761.1.
- Cis-Aconitate [periplasm] => Cis-Aconitate [cytosol]. Cisaconitate transport periplasm, no gene assigned.
- Acetate [periplasm] + H+ [periplasm] <=> Acetate [cytosol] + H+ [cytosol]. Acetate reversible transport via proton symport (periplasm), encoded by WP_020533550.1.
- Acetate [periplasm] + Sodium [periplasm] <=> Acetate [cytosol] + Sodium [cytosol]. Na+/Acetate symport (periplasm), encoded by WP_020533550.1.
- Adenine [periplasm] + H+ [periplasm] <=> Adenine [cytosol] + H+ [cytosol]. Adenine transport via proton symport (reversible) (periplasm), encoded by WP_020526551.1.
- ATP [cytosol] + H2O [cytosol] + D-Alanyl-D-alanine [periplasm] => ADP [cytosol] + D-Alanyl-D-alanine [cytosol] + H+ [cytosol] + Phosphate [cytosol]. D-alanyl-D-alanine (DalaDala) transport via ABC system (periplasm), no gene assigned.
- Arsenite [cytosol] + Sodium [periplasm] => Sodium [cytosol] + Arsenite [periplasm]. Arsenite transporter via sodium antiport (periplasm), encoded by WP_020530413.1.
- L-Aspartate [periplasm] + H+ [periplasm] => L-Aspartate [cytosol] + H+ [cytosol]. L-aspartate transport in via proton symport (periplasm), encoded by WP_020531757.1.
- H+ [periplasm] + Butanol [periplasm] <=> H+ [cytosol] + Butanol [cytosol]. Butanol transport via proton symport (periplasm), no gene assigned.
- Butyrate (n-C4:0) [periplasm] + H+ [periplasm] <=> Butyrate (n-C4:0) [cytosol] + H+ [cytosol]. Butyrate transport via proton symport, reversible (periplasm), encoded by WP_020533550.1.
- Butyrate (n-C4:0) [periplasm] + Sodium [periplasm] => Butyrate (n-C4:0) [cytosol] + Sodium [cytosol]. Butyrate transport via sodium symport (periplasm), encoded by WP_020533550.1.
- ATP [cytosol] + H2O [cytosol] + Calcium [periplasm] => ADP [cytosol] + Calcium [cytosol] + H+ [cytosol] + Phosphate [cytosol]. Calcium transport via ABC system (periplasm) (EC 3.6.3.8), encoded by WP_020526435.1.
- Cadmium [cytosol] + H+ [periplasm] + Potassium [periplasm] => H+ [cytosol] + Potassium [cytosol] + Cadmium [periplasm]. Cadmium (Cd+2) transport out via proton antiport (periplasm), encoded by WP_020529702.1 and WP_020529705.1 and WP_020531096.1 and WP_020533573.1.
- CO2 [periplasm] <=> CO2 [cytosol]. CO2 transporter via diffusion (periplasm), spontaneous (no gene).
- Co2+ [cytosol] + H+ [periplasm] + Potassium [periplasm] => H+ [cytosol] + Potassium [cytosol] + Co2+ [periplasm]. Cobalt transport out via proton antiporter (periplasm), encoded by WP_020529702.1 and WP_020529705.1 and WP_020531096.1 and WP_020533573.1.
- L-Cysteine [cytosol] => L-Cysteine [periplasm]. L-cysteine export via facilitated transport, encoded by WP_020526702.1.
- D-Alanine [periplasm] + H+ [periplasm] => D-Alanine [cytosol] + H+ [cytosol]. D-alanine transport in via proton symport (periplasm), no gene assigned.
- H+ [periplasm] + D Arabinose [cytosol] => H+ [cytosol] + D Arabinose [periplasm]. D-arabinose transport via proton antiport (periplasm), encoded by WP_020533885.1.
- H+ [periplasm] + Deoxyribose [periplasm] <=> H+ [cytosol] + Deoxyribose [cytosol]. Deoxy D ribose transport via proton symport periplasm, encoded by WP_020530731.1.
- Ethanol [periplasm] <=> Ethanol [cytosol]. Ethanol reversible transport via diffusion (periplasm), spontaneous (no gene).
- ATP [cytosol] + CoA [cytosol] + H+ [periplasm] + Isobutyrate [periplasm] => AMP [cytosol] + H+ [cytosol] + Diphosphate [cytosol] + Isobutyryl-CoA [cytosol]. Fatty-acid--CoA ligase (isobutanoate transport via vectoral Co-A coupling), no gene assigned.
- GTP [cytosol] + H2O [cytosol] + Fe3+ [periplasm] => Fe3+ [cytosol] + GDP [cytosol] + H+ [cytosol] + Phosphate [cytosol]. Iron (III) transport via ABC system (GTP) (periplasm), encoded by WP_020531570.1.
- Enterochelin [cytosol] + H+ [periplasm] => H+ [cytosol] + Enterochelin [periplasm]. Enterochelin transport (secretion), no gene assigned.
- ATP [cytosol] + H2O [cytosol] + Ferrioxamine-E-fe [periplasm] => ADP [cytosol] + H+ [cytosol] + Phosphate [cytosol] + Ferrioxamine-E-fe [cytosol]. Ferrioxamine E fe transport via ABC system periplasm, no gene assigned.
- Ferrioxamine-E [periplasm] <=> Ferrioxamine-E [cytosol]. Ferrioxamine E facilitated transport periplasm, no gene assigned.
- Formamide [cytosol] <=> Formamide [periplasm]. Formamide transport, no gene assigned.
- L-Fucose [periplasm] + H+ [periplasm] <=> L-Fucose [cytosol] + H+ [cytosol]. L-fucose transport via proton symport (periplasm), encoded by WP_020530731.1.
- ATP [cytosol] + H2O [cytosol] + Sn-Glycero-3-phosphoethanolamine [periplasm] => ADP [cytosol] + Sn-Glycero-3-phosphoethanolamine [cytosol] + H+ [cytosol] + Phosphate [cytosol]. Sn-glycerol-3-phosphoethanolamine transport via ABC system (periplasm), no gene assigned.
- ATP [cytosol] + H2O [cytosol] + Glycerophosphoglycerol [periplasm] => ADP [cytosol] + Glycerophosphoglycerol [cytosol] + H+ [cytosol] + Phosphate [cytosol]. Sn-glycerol-3-phosphoglycerol transport via ABC system (periplasm), no gene assigned.
- D-Galactonate [periplasm] + H+ [periplasm] => D-Galactonate [cytosol] + H+ [cytosol]. D-galactonate transport via proton symport (periplasm), encoded by WP_020529622.1.
- D-Galactose [periplasm] + H+ [periplasm] => D-Galactose [cytosol] + H+ [cytosol]. D-galactose transport in via proton symport (periplasm), no gene assigned.
- D-Galacturonate [periplasm] + H+ [periplasm] <=> D-Galacturonate [cytosol] + H+ [cytosol]. D-galacturonate transport via proton symport, reversible (periplasm), encoded by WP_044238435.1.
- D-Gluconate [periplasm] + H+ [periplasm] <=> D-Gluconate [cytosol] + H+ [cytosol]. D-gluconate transport via proton symport, reversible (periplasm), encoded by WP_020529375.1 or WP_020533838.1 or WP_026210761.1.
- D-Glucose [periplasm] + H+ [periplasm] => D-Glucose [cytosol] + H+ [cytosol]. D-glucose transport in via proton symport (periplasm), encoded by WP_020531991.1.
- D-Glucuronate [periplasm] + H+ [periplasm] <=> D-Glucuronate [cytosol] + H+ [cytosol]. D-glucuronate transport via proton symport, reversible (periplasm), encoded by WP_044238435.1.
- L-Glutamate [periplasm] + H+ [periplasm] <=> L-Glutamate [cytosol] + H+ [cytosol]. L-glutamate transport via proton symport, reversible (periplasm), encoded by WP_020531757.1.
- ATP [cytosol] + H2O [cytosol] + Glycerol 3-phosphate [periplasm] => ADP [cytosol] + Glycerol 3-phosphate [cytosol] + H+ [cytosol] + Phosphate [cytosol]. Sn-Glycerol 3-phosphate transport via ABC system (periplasm) (EC 3.6.3.20), no gene assigned.
- Phosphate [cytosol] + Glycerol 3-phosphate [periplasm] => Glycerol 3-phosphate [cytosol] + Phosphate [periplasm]. Glycerol-3-phosphate : phosphate antiporter (periplasm), no gene assigned.
- Glycolate [periplasm] + H+ [periplasm] <=> Glycolate [cytosol] + H+ [cytosol]. Glycolate transport via proton symport, reversible (periplasm), encoded by WP_020528627.1.
- Glycerol [cytosol] <=> Glycerol [periplasm]. Glycerol transport via channel (periplasm), spontaneous (no gene).
- ATP [cytosol] + H2O [cytosol] + Reduced glutathione [periplasm] => ADP [cytosol] + Reduced glutathione [cytosol] + H+ [cytosol] + Phosphate [cytosol]. Reduced glutathione via ABC system (periplasm), encoded by WP_020527244.1 and WP_020528449.1 and WP_020529182.1 and WP_020532696.1.
- H2O [periplasm] <=> H2O [cytosol]. H2O transport via diffusion (periplasm), spontaneous (no gene).
- H2 [periplasm] <=> H2 [cytosol]. Hydrogen transport diffusion (periplasm), spontaneous (no gene).
- H+ [periplasm] + Isocitrate [periplasm] <=> H+ [cytosol] + Isocitrate [cytosol]. ICITt kt, no gene assigned.
- H+ [periplasm] + L-Idonate [periplasm] <=> H+ [cytosol] + L-Idonate [cytosol]. L-idonate transport via proton symport, reversible (periplasm) (EC 3.6.3), encoded by WP_026210761.1.
- Myo-Inositol [periplasm] + Sodium [periplasm] => Myo-Inositol [cytosol] + Sodium [cytosol]. Na+/myo-inositol symporter (periplasm), encoded by WP_020532626.1.
- ATP [cytosol] + H2O [cytosol] + KDO(2)-lipid IV(A) [cytosol] => ADP [cytosol] + H+ [cytosol] + Phosphate [cytosol] + KDO(2)-lipid IV(A) [periplasm]. KDO(2)-lipid IV A transport via ABC system (periplasm), encoded by WP_020527962.1 or WP_020528218.1.
- Methanol [periplasm] <=> Methanol [cytosol]. Methanol reversible transport via diffusion (periplasm), spontaneous (no gene).
- Nickel [cytosol] + H+ [periplasm] + Potassium [periplasm] => H+ [cytosol] + Potassium [cytosol] + Nickel [periplasm]. Nickel transport out via antiport (periplasm), encoded by WP_020529702.1 and WP_020529705.1 and WP_020531096.1 and WP_020533573.1.
- H+ [periplasm] + Nitrate [periplasm] => H+ [cytosol] + Nitrate [cytosol]. Nitrate transport in via proton symport (periplasm), encoded by WP_044238669.1.
- 2 H+ [periplasm] + Oxaloacetate [periplasm] => 2 H+ [cytosol] + Oxaloacetate [cytosol]. Oxaloacetate transport via proton symport 2 H  periplasm, no gene assigned.
- Formate [cytosol] + Oxalate [periplasm] <=> Oxalate [cytosol] + Formate [periplasm]. Oxalate:Formate antiporter (periplasm), no gene assigned.
- ATP [cytosol] + H2O [cytosol] + 1,2-didodecanoyl-sn-glycerol 3-phosphate [cytosol] => ADP [cytosol] + H+ [cytosol] + Phosphate [cytosol] + 1,2-didodecanoyl-sn-glycerol 3-phosphate [periplasm]. Phosphatidate transport via ABC system (n-C12:0, periplasm), encoded by WP_020527962.1 or WP_020528218.1.
- ATP [cytosol] + H2O [cytosol] + 1,2-ditetradecanoyl-sn-glycerol 3-phosphate [cytosol] => ADP [cytosol] + H+ [cytosol] + Phosphate [cytosol] + 1,2-ditetradecanoyl-sn-glycerol 3-phosphate [periplasm]. Phosphatidate transport via ABC system (n-C14:0, periplasm), encoded by WP_020527962.1 or WP_020528218.1.
- ATP [cytosol] + H2O [cytosol] + 1,2-ditetradec-7-enoyl-sn-glycerol 3-phosphate [cytosol] => ADP [cytosol] + H+ [cytosol] + Phosphate [cytosol] + 1,2-ditetradec-7-enoyl-sn-glycerol 3-phosphate [periplasm]. Phosphatidate transport via ABC system (n-C14:1, periplasm), encoded by WP_020527962.1 or WP_020528218.1.
- ATP [cytosol] + H2O [cytosol] + 1,2-dihexadecanoyl-sn-glycerol 3-phosphate [cytosol] => ADP [cytosol] + H+ [cytosol] + Phosphate [cytosol] + 1,2-dihexadecanoyl-sn-glycerol 3-phosphate [periplasm]. Phosphatidate transport via ABC system (n-C16:0, periplasm), encoded by WP_020527962.1 or WP_020528218.1.
- ATP [cytosol] + H2O [cytosol] + 1,2-dihexadec-9-enoyl-sn-glycerol 3-phosphate [cytosol] => ADP [cytosol] + H+ [cytosol] + Phosphate [cytosol] + 1,2-dihexadec-9-enoyl-sn-glycerol 3-phosphate [periplasm]. Phosphatidate transport via ABC system (n-C16:1, periplasm), encoded by WP_020527962.1 or WP_020528218.1.
- ATP [cytosol] + H2O [cytosol] + 1,2-dioctadecanoyl-sn-glycerol 3-phosphate [cytosol] => ADP [cytosol] + H+ [cytosol] + Phosphate [cytosol] + 1,2-dioctadecanoyl-sn-glycerol 3-phosphate [periplasm]. Phosphatidate transport via ABC system (n-C18:0, periplasm), encoded by WP_020527962.1 or WP_020528218.1.
- ATP [cytosol] + H2O [cytosol] + 1,2-dioctadec-11-enoyl-sn-glycerol 3-phosphate [cytosol] => ADP [cytosol] + H+ [cytosol] + Phosphate [cytosol] + 1,2-dioctadec-11-enoyl-sn-glycerol 3-phosphate [periplasm]. Phosphatidate transport via ABC system (n-C18:1, periplasm), encoded by WP_020527962.1 or WP_020528218.1.
- Sodium [periplasm] + Phenylacetic acid [periplasm] <=> Sodium [cytosol] + Phenylacetic acid [cytosol]. Phenylacetic acid transport via sodium symport MSF, no gene assigned.
- ATP [cytosol] + H2O [cytosol] + Phosphatidylethanolamine (didodecanoyl, n-C12:0) [cytosol] => ADP [cytosol] + H+ [cytosol] + Phosphate [cytosol] + Phosphatidylethanolamine (didodecanoyl, n-C12:0) [periplasm]. Phosphatidylethanolamine transport via ABC system (n-C12:0, periplasm), encoded by WP_020527962.1 or WP_020528218.1.
- ATP [cytosol] + H2O [cytosol] + Phosphatidylethanolamine (ditetradecanoyl, n-C14:0) [cytosol] => ADP [cytosol] + H+ [cytosol] + Phosphate [cytosol] + Phosphatidylethanolamine (ditetradecanoyl, n-C14:0) [periplasm]. Phosphatidylethanolamine transport via ABC system (n-C14:0, periplasm), encoded by WP_020527962.1 or WP_020528218.1.
- ATP [cytosol] + H2O [cytosol] + Phosphatidylethanolamine (ditetradec-7-enoyl, n-C14:1) [cytosol] => ADP [cytosol] + H+ [cytosol] + Phosphate [cytosol] + Phosphatidylethanolamine (ditetradec-7-enoyl, n-C14:1) [periplasm]. Phosphatidylethanolamine transport via ABC system (n-C14:1, periplasm), encoded by WP_020527962.1 or WP_020528218.1.
- ATP [cytosol] + H2O [cytosol] + Phosphatidylethanolamine (dihexadecanoyl, n-C16:0) [cytosol] => ADP [cytosol] + H+ [cytosol] + Phosphate [cytosol] + Phosphatidylethanolamine (dihexadecanoyl, n-C16:0) [periplasm]. Phosphatidylethanolamine transport via ABC system (n-C16:0, periplasm), encoded by WP_020527962.1 or WP_020528218.1.
- ATP [cytosol] + H2O [cytosol] + Phosphatidylethanolamine (dihexadec-9enoyl, n-C16:1) [cytosol] => ADP [cytosol] + H+ [cytosol] + Phosphate [cytosol] + Phosphatidylethanolamine (dihexadec-9enoyl, n-C16:1) [periplasm]. Phosphatidylethanolamine transport via ABC system (n-C16:1, periplasm), encoded by WP_020527962.1 or WP_020528218.1.
- ATP [cytosol] + H2O [cytosol] + Phosphatidylethanolamine (dioctadecanoyl, n-C18:0) [cytosol] => ADP [cytosol] + H+ [cytosol] + Phosphate [cytosol] + Phosphatidylethanolamine (dioctadecanoyl, n-C18:0) [periplasm]. Phosphatidylethanolamine transport via ABC system (n-C18:0, periplasm), encoded by WP_020527962.1 or WP_020528218.1.
- ATP [cytosol] + H2O [cytosol] + Phosphatidylethanolamine (dioctadec-11-enoyl, n-C18:1) [cytosol] => ADP [cytosol] + H+ [cytosol] + Phosphate [cytosol] + Phosphatidylethanolamine (dioctadec-11-enoyl, n-C18:1) [periplasm]. Phosphatidylethanolamine transport via ABC system (n-C18:1, periplasm), encoded by WP_020527962.1 or WP_020528218.1.
- ATP [cytosol] + H2O [cytosol] + Phosphatidylglycerol (didodecanoyl, n-C12:0) [cytosol] => ADP [cytosol] + H+ [cytosol] + Phosphate [cytosol] + Phosphatidylglycerol (didodecanoyl, n-C12:0) [periplasm]. Phosphatidylglycerol transport via ABC system (n-C12:0, periplasm), encoded by WP_020527962.1 or WP_020528218.1.
- ATP [cytosol] + H2O [cytosol] + Phosphatidylglycerol (ditetradecanoyl, n-C14:0) [cytosol] => ADP [cytosol] + H+ [cytosol] + Phosphate [cytosol] + Phosphatidylglycerol (ditetradecanoyl, n-C14:0) [periplasm]. Phosphatidylglycerol transport via ABC system (n-C14:0, periplasm), encoded by WP_020527962.1 or WP_020528218.1.
- ATP [cytosol] + H2O [cytosol] + Phosphatidylglycerol (ditetradec-7-enoyl, n-C14:1) [cytosol] => ADP [cytosol] + H+ [cytosol] + Phosphate [cytosol] + Phosphatidylglycerol (ditetradec-7-enoyl, n-C14:1) [periplasm]. Phosphatidylglycerol transport via ABC system (n-C14:1, periplasm), encoded by WP_020527962.1 or WP_020528218.1.
- ATP [cytosol] + H2O [cytosol] + Phosphatidylglycerol (dihexadecanoyl, n-C16:0) [cytosol] => ADP [cytosol] + H+ [cytosol] + Phosphate [cytosol] + Phosphatidylglycerol (dihexadecanoyl, n-C16:0) [periplasm]. Phosphatidylglycerol transport via ABC system (n-C16:0, periplasm), encoded by WP_020527962.1 or WP_020528218.1.
- ATP [cytosol] + H2O [cytosol] + Phosphatidylglycerol (dihexadec-9-enoyl, n-C16:1) [cytosol] => ADP [cytosol] + H+ [cytosol] + Phosphate [cytosol] + Phosphatidylglycerol (dihexadec-9-enoyl, n-C16:1) [periplasm]. Phosphatidylglycerol transport via ABC system (n-C16:1, periplasm), encoded by WP_020527962.1 or WP_020528218.1.
- ATP [cytosol] + H2O [cytosol] + Phosphatidylglycerol (dioctadecanoyl, n-C18:0) [cytosol] => ADP [cytosol] + H+ [cytosol] + Phosphate [cytosol] + Phosphatidylglycerol (dioctadecanoyl, n-C18:0) [periplasm]. Phosphatidylglycerol transport via ABC system (n-C18:0, periplasm), encoded by WP_020527962.1 or WP_020528218.1.
- ATP [cytosol] + H2O [cytosol] + Phosphatidylglycerol (dioctadec-11-enoyl, n-C18:1) [cytosol] => ADP [cytosol] + H+ [cytosol] + Phosphate [cytosol] + Phosphatidylglycerol (dioctadec-11-enoyl, n-C18:1) [periplasm]. Phosphatidylglycerol transport via ABC system (n-C18:1, periplasm), encoded by WP_020527962.1 or WP_020528218.1.
- ATP [cytosol] + H2O [cytosol] + Phosphatidylglycerophosphate (didodecanoyl, n-C12:0) [cytosol] => ADP [cytosol] + H+ [cytosol] + Phosphate [cytosol] + Phosphatidylglycerophosphate (didodecanoyl, n-C12:0) [periplasm]. Phosphatidylglycerophosphate transport via ABC system (n-C12:0, periplasm), encoded by WP_020527962.1 or WP_020528218.1.
- ATP [cytosol] + H2O [cytosol] + Phosphatidylglycerophosphate (ditetradecanoyl, n-C14:0) [cytosol] => ADP [cytosol] + H+ [cytosol] + Phosphate [cytosol] + Phosphatidylglycerophosphate (ditetradecanoyl, n-C14:0) [periplasm]. Phosphatidylglycerophosphate transport via ABC system (n-C14:0, periplasm), encoded by WP_020527962.1 or WP_020528218.1.
- ATP [cytosol] + H2O [cytosol] + Phosphatidylglycerophosphate (ditetradec-7-enoyl, n-C14:1) [cytosol] => ADP [cytosol] + H+ [cytosol] + Phosphate [cytosol] + Phosphatidylglycerophosphate (ditetradec-7-enoyl, n-C14:1) [periplasm]. Phosphatidylglycerophosphate transport via ABC system (n-C14:1, periplasm), encoded by WP_020527962.1 or WP_020528218.1.
- ATP [cytosol] + H2O [cytosol] + Phosphatidylglycerophosphate (dihexadecanoyl, n-C16:0) [cytosol] => ADP [cytosol] + H+ [cytosol] + Phosphate [cytosol] + Phosphatidylglycerophosphate (dihexadecanoyl, n-C16:0) [periplasm]. Phosphatidylglycerophosphate transport via ABC system (n-C16:0, periplasm), encoded by WP_020527962.1 or WP_020528218.1.
- ATP [cytosol] + H2O [cytosol] + Phosphatidylglycerophosphate (dihexadec-9-enoyl, n-C16:1) [cytosol] => ADP [cytosol] + H+ [cytosol] + Phosphate [cytosol] + Phosphatidylglycerophosphate (dihexadec-9-enoyl, n-C16:1) [periplasm]. Phosphatidylglycerophosphate transport via ABC system (n-C16:1, periplasm), encoded by WP_020527962.1 or WP_020528218.1.
- ATP [cytosol] + H2O [cytosol] + Phosphatidylglycerophosphate (dioctadecanoyl, n-C18:0) [cytosol] => ADP [cytosol] + H+ [cytosol] + Phosphate [cytosol] + Phosphatidylglycerophosphate (dioctadecanoyl, n-C18:0) [periplasm]. Phosphatidylglycerophosphate transport via ABC system (n-C18:0, periplasm), encoded by WP_020527962.1 or WP_020528218.1.
- ATP [cytosol] + H2O [cytosol] + Phosphatidylglycerophosphate (dioctadec-11-enoyl, n-C18:1) [cytosol] => ADP [cytosol] + H+ [cytosol] + Phosphate [cytosol] + Phosphatidylglycerophosphate (dioctadec-11-enoyl, n-C18:1) [periplasm]. Phosphatidylglycerophosphate transport via ABC system (n-C18:1, periplasm), encoded by WP_020527962.1 or WP_020528218.1.
- H2O [cytosol] + Diphosphate [cytosol] => 2 Phosphate [cytosol] + H+ [periplasm]. Inorganic diphosphatase (one proton translocation) (periplasm) (EC 3.6.1.1), encoded by WP_020529127.1.
- H+ [periplasm] + Propionate (n-C3:0) [periplasm] => H+ [cytosol] + Propionate (n-C3:0) [cytosol]. H+/Propionate symporter (periplasm), encoded by WP_020533550.1.
- Sodium [periplasm] + Propionate (n-C3:0) [periplasm] => Sodium [cytosol] + Propionate (n-C3:0) [cytosol]. Na+/Propionate symporter (periplasm), encoded by WP_020530774.1 or WP_020533446.1 or WP_020533550.1.
- Sodium [periplasm] + L-Proline [periplasm] => Sodium [cytosol] + L-Proline [cytosol]. Na+/Proline-L symporter (periplasm), encoded by WP_020530774.1 or WP_020533446.1.
- ATP [cytosol] + H2O [cytosol] + Putrescine [periplasm] => ADP [cytosol] + H+ [cytosol] + Phosphate [cytosol] + Putrescine [cytosol]. Putrescine transport via ABC system (periplasm) (EC 3.6.3.31), encoded by WP_020531539.1.
- H+ [periplasm] + Pyruvate [periplasm] <=> H+ [cytosol] + Pyruvate [cytosol]. Pyruvate reversible transport via proton symport (periplasm), encoded by WP_020533550.1.
- Sodium [periplasm] + Pyruvate [periplasm] => Sodium [cytosol] + Pyruvate [cytosol]. Pyruvate transport via sodium symport, encoded by WP_020533550.1.
- D-tartrate [periplasm] <=> D-tartrate [cytosol]. D Tartrate facilitated transport periplasm, no gene assigned.
- ATP [cytosol] + H2O [cytosol] + Taurine [periplasm] => ADP [cytosol] + H+ [cytosol] + Phosphate [cytosol] + Taurine [cytosol]. Taurine transport via ABC system (periplasm) (EC 3.6.3.36), no gene assigned.
- H+ [periplasm] + D-Xylose [periplasm] => H+ [cytosol] + D-Xylose [cytosol]. D-xylose transport in via proton symport (periplasm), encoded by WP_020529689.1 or WP_020533916.1.
- H+ [periplasm] + L-Xylulose [periplasm] => H+ [cytosol] + L-Xylulose [cytosol]. L-xylulose transport in via proton symport (periplasm), encoded by WP_020526813.1 and WP_020528055.1 and WP_020532561.1.
- Zinc [cytosol] + H+ [periplasm] + Potassium [periplasm] => H+ [cytosol] + Potassium [cytosol] + Zinc [periplasm]. Zinc transport out via antiport (periplasm), encoded by WP_020529702.1 and WP_020529705.1 and WP_020531096.1 and WP_020533573.1.
- H+ [periplasm] + Arsenate [periplasm] <=> Arsenate [cytosol] + H+ [cytosol]. Arsenate reversible transport via symport (periplasm), no gene assigned.
- Arsenate [cytosol] + Sodium [periplasm] => Sodium [cytosol] + Arsenate [periplasm]. Arsenate transporter via sodium antiport (periplasm), encoded by WP_020530413.1.
- Citrate [cytosol] + H+ [periplasm] => H+ [cytosol] + Citrate [periplasm]. Citrate transport out via proton antiport (periplasm), no gene assigned.
- Succinate [cytosol] + Citrate [periplasm] => Citrate [cytosol] + Succinate [periplasm]. Citrate transport via succinate antiport (periplasm), encoded by WP_020527188.1.
- GTP [cytosol] + H2O [cytosol] + Fe2+ [periplasm] => Fe2+ [cytosol] + GDP [cytosol] + H+ [cytosol] + Phosphate [cytosol]. Iron (II) transport via ABC system (GTP) (periplasm), encoded by WP_020531570.1.
- Fe2+ [cytosol] + H+ [periplasm] + Potassium [periplasm] => H+ [cytosol] + Potassium [cytosol] + Fe2+ [periplasm]. Iron(II) transport out via antiport (periplasm), encoded by WP_020529702.1 and WP_020529705.1 and WP_020531096.1 and WP_020533573.1.
- H+ [cytosol] + Indole [cytosol] => H+ [periplasm] + Indole [periplasm]. Indole transport via proton symport, irreversible (periplasm), encoded by WP_020529058.1 or WP_020533439.1 or (WP_020527636.1 and WP_020533438.1) or (WP_020527635.1 and WP_020527636.1 and WP_083925295.1) or (WP_020527636.1 and WP_020533438.1 and WP_083925295.1).
- H+ [periplasm] + Indole [periplasm] <=> H+ [cytosol] + Indole [cytosol]. Indole transport via proton symport, reversible (periplasm), no gene assigned.

Genes: WP_020533550.1, WP_020531471.1, WP_026210761.1, WP_020526551.1, WP_020530413.1, WP_020531757.1, WP_020526435.1, WP_020529702.1, WP_020529705.1, WP_020531096.1, WP_020533573.1, WP_020527188.1, WP_020526702.1, WP_020533885.1, WP_020530731.1, WP_020531570.1, WP_020529622.1, WP_044238435.1, WP_020529375.1, WP_020533838.1, WP_020531991.1, WP_020528627.1, WP_020527244.1, WP_020528449.1, WP_020529182.1, WP_020532696.1, WP_020529058.1, WP_020533439.1, WP_020527636.1, WP_020533438.1, WP_020527635.1, WP_083925295.1, WP_020532626.1, WP_020527962.1, WP_020528218.1, WP_044238669.1, WP_020529127.1, WP_020530774.1, WP_020533446.1, WP_020531539.1, WP_020529689.1, WP_020533916.1, WP_020526813.1, WP_020528055.1, WP_020532561.1